A KEGG organism pathway
Organism: Granulicella sp. WH15 (Prokaryotes > Bacteria > Acidobacteriota > Granulicella)
Genes are placed on KEGG's reference pathway by orthology. The organism may not use every step.

Reactions:
  Ammonia => L-Glutamine. ATP + L-Glutamate + Ammonia <=> ADP + Orthophosphate + L-Glutamine (R00253, EC 6.3.1.2). Catalysed by glutamine synthetase: FTO74_12310.
  L-Glutamine => L-Glutamate. 2 L-Glutamate + 2 Oxidized ferredoxin <=> L-Glutamine + 2-Oxoglutarate + 2 Reduced ferredoxin + 2 H+ (R00021, EC 1.4.7.1). Catalysed by glutamate synthase (ferredoxin): FTO74_06975.
  L-Glutamate <=> Ammonia. L-Glutamate + NAD+ + H2O <=> 2-Oxoglutarate + Ammonia + NADH + H+ (R00243, EC 1.4.1.3). Catalysed by glutamate dehydrogenase (NAD(P)+): FTO74_18025.
  L-Glutamate <=> Ammonia. L-Glutamate + NADP+ + H2O <=> 2-Oxoglutarate + Ammonia + NADPH + H+ (R00248, EC 1.4.1.3). Catalysed by glutamate dehydrogenase (NAD(P)+): FTO74_18025.
  CO2 => HCO3-. HCO3- + H+ <=> CO2 + H2O (R10092, EC 4.2.1.1). Catalysed by carbonic anhydrase: FTO74_01240, FTO74_12735.
  Nitrile => Ammonia. Nitrile + 2 H2O <=> Carboxylate + Ammonia (R00540, EC 3.5.5.1). Catalysed by nitrilase: FTO74_16830.

The pathway described above: Nitrogen metabolism - Granulicella sp. WH15
KEGG pathway grw00910
Class: Metabolism > Energy metabolism

The biological process of the nitrogen cycle is a complex interplay among different microorganisms catalyzing different reactions, where nitrogen is found in various oxidation states ranging from +5 in nitrate to -3 in ammonia. The core nitrogen cycle involves four reduction pathways and two oxidation pathways. Nitrogen fixation is the process of reducing atmospheric molecular nitrogen to ammonia, a biologically useful reduced form incorporated into amino acids and other vital compounds. The ability of fixing atmospheric nitrogen by the nitrogenase enzyme complex is present in restricted prokaryotes (diazotrophs). The other reduction pathways are assimilatory nitrate reduction and dissimilatory nitrate reduction both for conversion to ammonia, and denitrification. Denitrification is a respiration in which nitrate or nitrite is reduced as a terminal electron acceptor under low oxygen or anoxic conditions, producing gaseous nitrogen compounds (N2, NO and N2O) to the atmosphere. The two oxidation pathways are nitrification and anaerobic ammonium oxidation (anammox). Nitrification is the oxidation of ammonia (NH3) with oxygen into nitrite followed by the oxidation of nitrite into nitrate. The first step is performed by ammonia-oxidizing microorganisms (e.g., Nitrosomonas and Nitrosococcus) and the second step by nitrite-oxidizing microorganisms (e.g., Nitrobacter). Anammox is a biochemical process of oxidizing ammonium (NH4+) into dinitrogen gas (N2) using nitrite as an electron acceptor. It occurs in the anammoxosome, a membrane bound compartment inside the cytoplasm, of anammox bacteria (e.g., Planctomycetes).
